Histidine metabolism in Helicobacter pullorum MIT 98 5489
Subsystem of AGORA2 Helicobacter pullorum MIT 98 5489, a genome-scale metabolic model of Helicobacter pullorum MIT 98 5489, version 2.01. It holds 11 reactions and 11 genes.
Reactions are grouped by the subsystem they have in other AGORA2 strains.

1. ATP phosphoribosyltransferase, EC 2.4.2.17
   ATP + 5-Phospho-alpha-D-ribose 1-diphosphate → Diphosphate + 1-(5-Phosphoribosyl)-ATP  (cytoplasm)
   Genes: 537972.5.1869_1.peg or 537972.5.759_3.peg

2. phosphoribosyl-ATP pyrophosphatase, EC 3.6.1.31
   Water + 1-(5-Phosphoribosyl)-ATP → proton + Diphosphate + 1-(5-Phosphoribosyl)-AMP  (cytoplasm)
   Genes: 537972.5.1866_5_4.peg

3. phosphoribosyl-AMP cyclohydrolase, EC 3.5.4.19
   Water + 1-(5-Phosphoribosyl)-AMP → 1-(5-Phosphoribosyl)-5-[(5-phosphoribosylamino)methylideneamino]imidazole-4-carboxamide  (cytoplasm)
   Genes: 537972.5.1866_5_4.peg

4. 1-(5-phosphoribosyl)-5-[(5-phosphoribosylamino)methylideneamino)imidazole-4-carboxamide isomerase, EC 5.3.1.16
   1-(5-Phosphoribosyl)-5-[(5-phosphoribosylamino)methylideneamino]imidazole-4-carboxamide ⇌ 5-[(5-phospho-1-deoxyribulos-1-ylamino)methylideneamino]-1-(5-phosphoribosyl)imidazole-4-carboxamide  (cytoplasm)
   Genes: 537972.5.640_6.peg or 537972.5.641_6.peg

5. Imidazole-glycerol-3-phosphate synthase, EC 2.4.2.-
   L-glutamine + 5-[(5-phospho-1-deoxyribulos-1-ylamino)methylideneamino]-1-(5-phosphoribosyl)imidazole-4-carboxamide → 5-Amino-1-(5-Phospho-D-ribosyl)imidazole-4-carboxamide + D-erythro-1-(Imidazol-4-yl)glycerol 3-phosphate + L-glutamate + proton  (cytoplasm)
   Genes: 537972.5.643_7.peg

6. imidazoleglycerol-phosphate dehydratase, EC 4.2.1.19
   D-erythro-1-(Imidazol-4-yl)glycerol 3-phosphate → Water + 3-(Imidazol-4-yl)-2-oxopropyl phosphate  (cytoplasm)
   Genes: 537972.5.1143_8.peg

7. Histidinol-phosphate aminotransferase (EC 2.6.1.9)
   2-Oxoglutarate + L-Histidinol phosphate ⇌ L-glutamate + 3-(Imidazol-4-yl)-2-oxopropyl phosphate  (cytoplasm)
   Genes: 537972.5.381_9.peg

8. histidinol-phosphatase, EC 3.1.3.15
   Water + L-Histidinol phosphate → L-Histidinol + hydrogenphosphate  (cytoplasm)
   Genes: 537972.5.726_11.peg

9. histidinol dehydrogenase, EC 1.1.1.23
   Water + L-Histidinol + 2 Nicotinamide adenine dinucleotide → 3 proton + L-histidine + 2 Nicotinamide adenine dinucleotide - reduced  (cytoplasm)
   Genes: 537972.5.796_15.peg

10. L-histidinol:NAD+ oxidoreductase
   L-Histidinol + Nicotinamide adenine dinucleotide ⇌ proton + L-Histidinal + Nicotinamide adenine dinucleotide - reduced  (cytoplasm)
   Genes: 537972.5.peg.796

11. L-histidinal:NAD+ oxidoreductase
   Water + L-Histidinal + Nicotinamide adenine dinucleotide → 2 proton + L-histidine + Nicotinamide adenine dinucleotide - reduced  (cytoplasm)
   Genes: 537972.5.peg.796